Lycopene biosynthesis in Carpinus fangiana

Class: Carotenoid biosynthesis. Proteins placed by automatic annotation (unreviewed entries).

Member: 9,9'-di-cis-zeta-carotene desaturase (EC 1.3.5.6). Genes: FH972_006458 (A0A5N6QVB0)
  9,9'-di-cis-zeta-carotene + 2 a quinone = 7,7',9,9'-tetra-cis-lycopene + 2 a quinol [RHEA:30955]
Member: prolycopene isomerase (EC 5.2.1.13). Genes: FH972_020070 (A0A5N6RTM9)
  7,7',9,9'-tetra-cis-lycopene = all-trans-lycopene [RHEA:30971]
